Protein neddylation in Schistosoma margrebowiei

Class: Protein modification. Proteins placed by automatic annotation (unreviewed entries).

Other members. Genes: SMRZ_LOCUS12499 (A0A183M8X4)
